DNA replication in Mycetocola zhadangensis

Class: Genetic information processing. Proteins placed by automatic annotation (unreviewed entries).

Member: ribonucleoside-diphosphate reductase (EC 1.17.4.1). Genes: nrdF (D9V28_01445, A0A3L7J4H2), nrdE (D9V28_01440, A0A3L7J7Y6)
  a 2'-deoxyribonucleoside 5'-diphosphate + [thioredoxin]-disulfide + H2O = a ribonucleoside 5'-diphosphate + [thioredoxin]-dithiol [RHEA:23252]
